Regulon: ORUFI03G34060 targets (part 5 of 7)
Species: Oryza rufipogon
Database: PlantRegMap
Method: promoter scan with the factor's binding motif, no further support

Genes with the motif in their promoter, continued:
ORUFI10G01650, ORUFI09G02830, ORUFI08G07370, ORUFI01G45730, ORUFI09G03650, ORUFI05G01340, ORUFI02G14940, ORUFI08G19920, ORUFI03G31600, ORUFI01G07730, ORUFI02G19100, ORUFI07G00950, ORUFI02G07200, ORUFI09G20630, ORUFI04G06340, ORUFI01G14200, ORUFI01G20770, ORUFI01G48620, ORUFI03G02720, ORUFI04G28420, ORUFI03G34880, ORUFI03G27670, ORUFI11G17450, ORUFI01G14310, ORUFI02G00090,
ORUFI07G13320, ORUFI06G14290, ORUFI06G05790, ORUFI07G17370, ORUFI02G29080, ORUFI05G08230, ORUFI01G01570, ORUFI02G15460, ORUFI09G13050, ORUFI08G15200, ORUFI02G23120, ORUFI07G13670, ORUFI01G40530, ORUFI02G39010, ORUFI11G08900, ORUFI04G16390, ORUFI03G39480, ORUFI01G40430, EPlORUG00000000421, ORUFI02G25190, ORUFI04G19470, ORUFI12G22040, ORUFI10G09030, ORUFI02G10090, ORUFI03G10680,
ORUFI11G23320, ORUFI03G37600, EPlORUG00000000377, ORUFI06G17170, ORUFI09G21750, ORUFI01G41470, ORUFI06G24110, ORUFI03G00970, ORUFI02G10830, ORUFI08G06080, ORUFI09G15600, ORUFI08G04310, ORUFI06G30330, ORUFI03G13360, ORUFI08G22230, ORUFI03G12420, ORUFI08G24030, ORUFI05G29090, ORUFI02G36900, ORUFI01G40750, ORUFI03G28050, ORUFI06G16920, ORUFI02G02330, ORUFI10G15460, ORUFI10G01810,
ORUFI04G05660, ORUFI03G33350, ORUFI01G09450, ORUFI01G15840, ORUFI01G24770, ORUFI12G00200, ORUFI01G47640, ORUFI02G20080, ORUFI06G16510, ORUFI05G27850, ORUFI02G27540, ORUFI07G24130, ORUFI02G29440, ORUFI11G13160, ORUFI06G00410, ORUFI02G14790, ORUFI06G12200, ORUFI02G34500, ORUFI10G05130, ORUFI07G15690, ORUFI09G18830, ORUFI08G23650, ORUFI12G05890, ORUFI02G31590, ORUFI01G29680,
ORUFI11G25680, ORUFI03G05390, ORUFI01G20360, ORUFI01G19320, ORUFI09G19020, ORUFI04G05060, ORUFI03G07300, ORUFI06G20950, ORUFI10G13050, ORUFI01G00130, ORUFI07G00210, ORUFI07G23950, ORUFI10G20800, ORUFI09G05500, ORUFI11G00100, ORUFI01G42970, ORUFI08G02370, ORUFI04G00820, ORUFI01G04770, ORUFI03G02610, ORUFI08G09920, ORUFI05G29660, ORUFI11G03200, ORUFI01G07270, ORUFI04G14130,
ORUFI04G20690, ORUFI02G24530, ORUFI10G05250, ORUFI02G36680, ORUFI01G23370, ORUFI02G04100, ORUFI05G11180, ORUFI05G25050, ORUFI05G03720, ORUFI11G10680, ORUFI04G10270, ORUFI06G30000, ORUFI11G01730, ORUFI01G11010, ORUFI07G13360, ORUFI02G09040, ORUFI05G11530, ORUFI03G39130, ORUFI03G19830, ORUFI06G20240, ORUFI11G12140, ORUFI04G16280, ORUFI08G04600, ORUFI05G18370, ORUFI03G30510,
ORUFI01G15180, ORUFI11G06390, ORUFI03G04580, ORUFI03G00800, ORUFI03G35360, ORUFI04G30950, ORUFI01G05240, ORUFI09G18620, ORUFI08G20860, ORUFI03G36910, ORUFI02G35350, ORUFI05G09970, ORUFI07G04800, ORUFI03G31630, ORUFI10G03860, ORUFI08G05630, ORUFI04G22300, ORUFI01G36810, ORUFI01G35280, ORUFI02G26770, ORUFI11G21330, EPlORUG00000002992, ORUFI10G15500, ORUFI11G12110, ORUFI01G29880,
ORUFI10G12810, ORUFI02G36530, ORUFI01G14700, ORUFI06G01510, ORUFI09G21680, ORUFI11G13900, ORUFI11G05550, ORUFI02G19730, ORUFI03G26220, ORUFI01G45850, ORUFI12G07010, ORUFI04G17670, ORUFI06G23500, ORUFI04G07720, EPlORUG00000000789, ORUFI06G30090, ORUFI02G06270, ORUFI12G01300, ORUFI04G10550, ORUFI03G33980, ORUFI02G01080, ORUFI03G32880, ORUFI06G22870, ORUFI10G13100, ORUFI03G11400,
ORUFI10G11440, ORUFI10G09300, ORUFI03G03550, ORUFI12G10440, ORUFI03G35350, ORUFI05G11060, ORUFI07G01560, ORUFI04G15340, ORUFI02G03230, EPlORUG00000001421, ORUFI03G07460, ORUFI02G18180, ORUFI01G49020, ORUFI06G27250, ORUFI12G09750, ORUFI02G00020, ORUFI11G04390, ORUFI02G11510, ORUFI12G05800, ORUFI06G09390, ORUFI08G02610, ORUFI10G15110, ORUFI07G21920, ORUFI06G17220, ORUFI03G37850,
ORUFI02G39120, ORUFI03G01610, ORUFI05G01080, ORUFI01G03550, ORUFI06G01910, EPlORUG00000003110, ORUFI05G23880, ORUFI06G00830, ORUFI08G10100, ORUFI03G27220, ORUFI07G13950, ORUFI04G28250, ORUFI12G19630, ORUFI01G46550, ORUFI06G24350, ORUFI02G35570, ORUFI02G09050, ORUFI02G21280, ORUFI04G10100, ORUFI01G29900, ORUFI07G16680, ORUFI08G22660, ORUFI11G04060, ORUFI10G19400, ORUFI06G14920,
ORUFI01G44230, ORUFI03G23250, ORUFI03G03650, ORUFI10G20960, ORUFI11G17520, ORUFI02G16880, ORUFI02G17850, ORUFI03G37980, ORUFI05G25930, ORUFI06G03580, ORUFI06G04900, ORUFI10G17210, ORUFI05G16480, ORUFI03G18840, ORUFI04G28310, ORUFI07G27520, ORUFI12G02670, ORUFI09G18550, ORUFI10G16320, ORUFI03G34710, ORUFI01G36030, ORUFI03G28760, ORUFI12G07420, ORUFI03G03690, ORUFI01G30580,
ORUFI02G26300, ORUFI01G27530, ORUFI03G27770, ORUFI11G25710, ORUFI05G22750, ORUFI09G16800, ORUFI04G09200, ORUFI02G33600, ORUFI05G07350, ORUFI11G03000, ORUFI03G10430, ORUFI06G22470, ORUFI01G39360, ORUFI11G18660, ORUFI10G16210, ORUFI07G11280, ORUFI01G33350, ORUFI08G17560, ORUFI01G34840, ORUFI02G13850, ORUFI04G23790, EPlORUG00000000324, ORUFI11G16710, ORUFI01G27820, ORUFI03G35960,
ORUFI05G25240, ORUFI12G17520, ORUFI08G25480, ORUFI12G13210, ORUFI08G19850, ORUFI11G20610, ORUFI05G29940, ORUFI07G15430, ORUFI04G00530, ORUFI01G23960, ORUFI10G17940, ORUFI08G12430, ORUFI04G24180, ORUFI05G11690, ORUFI01G23440, ORUFI08G01950, ORUFI06G02120, ORUFI08G09560, ORUFI02G20050, ORUFI10G06680, ORUFI02G33280, ORUFI10G08920, ORUFI10G00530, ORUFI03G00560, ORUFI04G23410,
ORUFI01G20190, ORUFI10G18710, ORUFI01G39310, ORUFI11G16400, ORUFI08G03200, ORUFI08G10030, ORUFI01G40590, ORUFI03G02010, ORUFI05G23940, ORUFI01G05930, ORUFI01G20470, ORUFI11G11520, ORUFI09G14150, ORUFI09G11490, ORUFI11G00060, ORUFI02G17840, ORUFI05G30050, ORUFI07G01510, ORUFI10G14400, ORUFI03G23570, ORUFI01G43250, ORUFI04G28510, ORUFI04G27690, ORUFI06G11800, ORUFI07G19940,
ORUFI01G00780, ORUFI02G16260, ORUFI03G42290, ORUFI06G19650, ORUFI11G15780, ORUFI05G10550, ORUFI11G02850, ORUFI06G24640, ORUFI07G02810, ORUFI05G12970, ORUFI01G21620, ORUFI04G29320, ORUFI01G08220, ORUFI09G02150, ORUFI08G10410, ORUFI03G18220, ORUFI01G48480, ORUFI04G20070, ORUFI01G43470, ORUFI07G19800, EPlORUG00000002834, ORUFI07G17000, ORUFI08G13390, ORUFI01G25200, ORUFI04G29000,
ORUFI01G37630, ORUFI10G16570, ORUFI09G18790, ORUFI06G10000, ORUFI02G09420, EPlORUG00000000390, ORUFI02G40160, ORUFI01G15940, ORUFI07G06900, ORUFI07G23620, ORUFI01G16730, ORUFI09G14440, ORUFI10G07040, ORUFI11G05530, ORUFI05G07960, ORUFI11G06940, ORUFI12G08390, ORUFI05G07600, ORUFI03G34120, ORUFI03G35340, ORUFI06G10280, ORUFI12G19740, ORUFI06G00680, ORUFI01G09570, ORUFI06G09570,
ORUFI09G00410, ORUFI08G19910, ORUFI07G05060, ORUFI05G25920, ORUFI05G13630, ORUFI05G14260, ORUFI11G05510, ORUFI09G01360, ORUFI02G33380, ORUFI03G02210, ORUFI07G15080, ORUFI03G18480, ORUFI02G38040, ORUFI12G10280, ORUFI02G28670, ORUFI08G02050, ORUFI04G14690, ORUFI06G04920, ORUFI03G12970, ORUFI12G05140, ORUFI01G45820, ORUFI02G32710, ORUFI04G28300, ORUFI03G41330, ORUFI06G25100,
ORUFI06G00960, ORUFI01G43930, ORUFI02G11580, ORUFI03G19200, ORUFI01G04950, ORUFI09G13100, ORUFI03G10240, ORUFI08G05380, ORUFI07G19570, ORUFI10G18700, ORUFI09G07480, ORUFI06G17310, ORUFI08G20230, ORUFI03G17910, ORUFI03G34100, ORUFI01G25280, ORUFI02G01340, ORUFI04G25230, ORUFI05G11790, ORUFI10G20500, ORUFI07G01750, ORUFI02G34300, ORUFI12G02920, ORUFI02G18650, ORUFI12G02790,
ORUFI03G11260, ORUFI10G15420, ORUFI01G11880, ORUFI08G00210, ORUFI05G04780, ORUFI04G24170, ORUFI12G12320, ORUFI03G02190, ORUFI01G21600, ORUFI01G22110, ORUFI04G30820, ORUFI09G05390, ORUFI10G17000, ORUFI09G21880, ORUFI03G30220, ORUFI01G29800, ORUFI02G30030, ORUFI01G09680, ORUFI01G41580, ORUFI11G09460, ORUFI03G41320, ORUFI09G08190, ORUFI05G11860, ORUFI03G10090, ORUFI03G05540,
ORUFI08G23640, ORUFI01G45960, ORUFI01G33020, ORUFI02G24190, ORUFI05G01790, ORUFI02G11010, ORUFI12G09410, ORUFI05G02160, ORUFI01G44080, ORUFI03G35030, ORUFI09G08860, ORUFI07G10090, ORUFI05G00110, ORUFI07G28140, ORUFI10G14030, ORUFI02G06980, ORUFI02G34380, ORUFI01G43700, ORUFI11G17240, ORUFI04G18060, ORUFI03G25770, ORUFI07G20180, ORUFI11G13150, ORUFI09G01170, EPlORUG00000000455,
ORUFI06G27410, ORUFI10G07540, ORUFI06G23190, ORUFI07G09950, ORUFI04G29740, ORUFI10G19570, ORUFI12G04790, ORUFI03G24150, ORUFI04G30130, ORUFI05G03740, ORUFI01G38450, ORUFI03G24650, ORUFI01G00400, ORUFI07G04990, ORUFI03G33700, ORUFI03G07450, ORUFI10G00850, ORUFI01G12650, ORUFI01G35240, ORUFI12G21040, ORUFI01G01220, ORUFI08G11090, ORUFI08G05710, ORUFI07G02250, ORUFI01G27670,
ORUFI02G08530, ORUFI09G11530, ORUFI06G13560, ORUFI06G22240, ORUFI01G04030, ORUFI06G17570, ORUFI04G23260, EPlORUG00000000841, ORUFI01G03130, ORUFI07G24080, ORUFI06G26240, ORUFI01G30170, ORUFI09G09880, ORUFI04G06110, ORUFI06G20340, ORUFI02G28320, ORUFI08G12340, ORUFI01G04760, ORUFI06G22540, ORUFI06G16290, ORUFI01G03170, ORUFI12G10500, ORUFI04G03740, ORUFI04G15110, ORUFI04G14270,
ORUFI10G02730, ORUFI03G15220, ORUFI04G08100, ORUFI02G39110, ORUFI10G00250, ORUFI01G27870, ORUFI02G01550, ORUFI01G00260, ORUFI09G19520, ORUFI10G04790, ORUFI04G09580, ORUFI08G02390, EPlORUG00000002727, ORUFI07G20110, ORUFI12G20140, ORUFI11G18980, ORUFI01G34610, EPlORUG00000002998, ORUFI12G02440, ORUFI11G15620, ORUFI05G13450, ORUFI05G22570, ORUFI07G17150, ORUFI02G20450, ORUFI04G12100,
ORUFI09G14820, ORUFI02G08500, ORUFI03G13460, ORUFI05G09700, ORUFI04G20250, ORUFI05G15640, ORUFI02G15790, ORUFI01G44220, ORUFI05G21210, ORUFI01G24690, ORUFI11G03340, ORUFI05G12850, ORUFI03G21680, ORUFI03G27570, ORUFI01G32460, ORUFI01G09990, ORUFI05G19920, ORUFI06G22040, ORUFI06G02360, ORUFI07G07810, ORUFI06G11520, ORUFI09G09360, ORUFI05G29360, ORUFI09G18150, ORUFI01G38050,
ORUFI04G27210, ORUFI05G11990, ORUFI08G18910, EPlORUG00000000060, ORUFI01G47340, ORUFI09G13400, ORUFI03G16530, ORUFI09G16970, ORUFI01G22320, ORUFI08G02910, ORUFI06G07430, ORUFI03G01890, ORUFI07G13470, ORUFI07G28390, ORUFI07G09070, ORUFI07G21250, ORUFI02G31670, ORUFI11G03600, ORUFI04G26850, ORUFI03G14840, ORUFI03G22650, ORUFI07G08350, ORUFI04G12410, ORUFI01G09880, ORUFI03G36410,
ORUFI04G17910, ORUFI02G10550, ORUFI08G23660, ORUFI07G07730, ORUFI03G43260, ORUFI02G37960, ORUFI08G26560, ORUFI09G08970, ORUFI03G29710, ORUFI01G00730, ORUFI03G12890, ORUFI01G19290, ORUFI03G05400, ORUFI01G40610, ORUFI02G32730, ORUFI05G11610, ORUFI10G03180, ORUFI03G35680, ORUFI02G06810, ORUFI08G09900, ORUFI01G16810, ORUFI01G19000, ORUFI03G37560, ORUFI07G02940, EPlORUG00000002367,
ORUFI05G13180, ORUFI04G13150, ORUFI04G03040, ORUFI01G34200, ORUFI04G15700, ORUFI07G21460, ORUFI09G15370, ORUFI05G25320, ORUFI10G12830, ORUFI04G13130, ORUFI11G17850, ORUFI05G23700, ORUFI11G15610, ORUFI09G16110, ORUFI05G20390, ORUFI01G22580, EPlORUG00000001084, ORUFI03G25990, ORUFI08G23790, ORUFI01G23550, ORUFI08G01130, ORUFI11G08930, ORUFI08G02950, ORUFI12G22130, ORUFI02G18210,
ORUFI04G18240, ORUFI11G24570, ORUFI01G35100, ORUFI02G37760, ORUFI03G05370, ORUFI03G08710, ORUFI10G13240, ORUFI02G14100, ORUFI02G39850, ORUFI06G02840, ORUFI06G09960, ORUFI12G07410, ORUFI01G23900, ORUFI02G12030, ORUFI05G12140, ORUFI08G11570, EPlORUG00000001529, ORUFI01G02810, ORUFI01G34230, ORUFI06G07220, ORUFI10G12190, ORUFI02G03430, ORUFI03G14770, ORUFI05G14120, ORUFI05G01740,
ORUFI09G20680, ORUFI05G18600, ORUFI04G00880, ORUFI07G06680, ORUFI05G18380, ORUFI01G38720, ORUFI03G14230, ORUFI02G16940, ORUFI08G19500, ORUFI05G03800, ORUFI01G06400, ORUFI02G21140, ORUFI01G22760, ORUFI02G22910, ORUFI10G18660, ORUFI12G07130, ORUFI01G25600, ORUFI01G35710, ORUFI02G06150, ORUFI04G31620, ORUFI11G06830, ORUFI06G05740, ORUFI03G06180, ORUFI03G12440, ORUFI08G16310,
ORUFI11G12250, ORUFI02G13150, ORUFI09G11640, ORUFI02G11120, ORUFI01G06710, ORUFI12G05230, ORUFI04G28570, ORUFI09G15060, ORUFI04G16420, ORUFI03G05810, ORUFI01G16140, ORUFI05G13490, ORUFI01G22390, ORUFI05G11910, ORUFI05G28090, ORUFI05G14670, ORUFI12G00880, ORUFI09G09140, ORUFI02G15980, ORUFI02G15710, ORUFI10G20940, ORUFI01G48820, ORUFI04G17410, ORUFI01G35470, ORUFI07G00410,
ORUFI10G01720, ORUFI12G10230, ORUFI08G17320, ORUFI02G36990, ORUFI02G39660, ORUFI02G31450, ORUFI01G33590, ORUFI03G11140, ORUFI11G01760, ORUFI09G11980, ORUFI08G08710, ORUFI05G10870, ORUFI06G02140, ORUFI11G13280, ORUFI04G31310, ORUFI11G15430, ORUFI10G09320, ORUFI06G15490, ORUFI10G11230, ORUFI02G09550, ORUFI02G21460, ORUFI07G01380, ORUFI11G08620, ORUFI12G01680, ORUFI12G09940,
ORUFI04G11710, ORUFI11G14410, ORUFI07G07100, ORUFI05G24220, ORUFI03G38280, ORUFI03G27040, ORUFI02G30340, ORUFI08G17960, ORUFI01G11400, ORUFI07G16300, ORUFI02G17450, ORUFI11G13720, ORUFI10G18940, ORUFI10G18950, ORUFI05G10590, ORUFI03G24350, ORUFI05G28500, ORUFI03G20060, ORUFI12G09870, ORUFI01G38620, ORUFI02G33150, ORUFI12G17130, ORUFI03G33250, ORUFI07G15190, ORUFI05G12500,
ORUFI03G38530, ORUFI04G06700, ORUFI09G13440, ORUFI07G26380, ORUFI09G16790, ORUFI02G33570, ORUFI06G08820, ORUFI01G12530, ORUFI11G00700, ORUFI01G33320, ORUFI04G11200, ORUFI04G13520, ORUFI02G20420, ORUFI12G01000, ORUFI03G35240, ORUFI06G11410, ORUFI02G34110, ORUFI03G26660, ORUFI03G39670, ORUFI12G06050, ORUFI10G19450, EPlORUG00000000034, ORUFI06G08620, ORUFI05G14370, ORUFI04G22110,
ORUFI11G01670, ORUFI05G23510, ORUFI02G32200, ORUFI08G07710, ORUFI12G20950, ORUFI03G21970, ORUFI07G02080, ORUFI04G18630, ORUFI05G15180, ORUFI01G44770, ORUFI01G19680, ORUFI08G07510, ORUFI05G05650, ORUFI02G19050, ORUFI02G26630, ORUFI03G28590, ORUFI08G16790, ORUFI04G03080, ORUFI03G17700, ORUFI01G38020, ORUFI05G10640, ORUFI11G16650, ORUFI04G19180, ORUFI01G23930, ORUFI12G05880,
ORUFI03G14880, ORUFI06G26310, ORUFI10G18270, ORUFI01G48490, ORUFI03G29430, ORUFI05G18110, ORUFI03G36650, ORUFI03G10670, ORUFI07G06020, ORUFI10G14200, ORUFI01G33630, ORUFI05G25860, EPlORUG00000001879, ORUFI05G10460, ORUFI02G30780, ORUFI04G29940, ORUFI01G44790, ORUFI05G29990, ORUFI04G00700, ORUFI11G16790, ORUFI12G04530, ORUFI09G06400, ORUFI03G10230, ORUFI01G23430, ORUFI01G26130,
ORUFI01G39550, ORUFI03G26230, ORUFI11G07490, ORUFI01G28740, ORUFI02G00900, ORUFI10G11860, ORUFI09G00290, ORUFI07G14320, ORUFI11G06420, ORUFI12G01620, ORUFI01G23560, ORUFI01G34780, ORUFI07G02560, ORUFI07G15030, ORUFI02G17430, ORUFI07G03010, ORUFI09G05040, ORUFI01G36610, ORUFI03G19230, ORUFI01G00070, ORUFI03G32870, ORUFI02G16760, ORUFI07G26670, ORUFI08G20110, ORUFI06G03390,
ORUFI03G26560, ORUFI10G12080, ORUFI07G10300, ORUFI06G11730, ORUFI08G13690, ORUFI04G32000, ORUFI10G09270, ORUFI03G26350, ORUFI07G07600, ORUFI02G17260, ORUFI07G13630, ORUFI11G18720, ORUFI05G15990, ORUFI04G17120, ORUFI05G04610, ORUFI10G14650, ORUFI06G16400, EPlORUG00000000331, ORUFI11G17100, ORUFI08G20750, ORUFI03G02800, ORUFI09G18910, ORUFI05G21720, ORUFI01G28840, ORUFI01G45210,
ORUFI04G25280, ORUFI04G28830, ORUFI03G26690, ORUFI01G24810, EPlORUG00000000303, ORUFI07G26210, ORUFI07G10720, ORUFI10G04130, ORUFI05G11520, ORUFI01G19840, ORUFI07G21300, ORUFI07G01140, ORUFI02G39910, ORUFI12G03660, ORUFI06G15800, ORUFI09G17810, ORUFI05G01540, ORUFI09G07260, ORUFI09G20540, ORUFI03G05110, ORUFI04G00600, ORUFI07G15200, ORUFI03G11390, EPlORUG00000000546, ORUFI09G19290,
ORUFI02G26190, ORUFI08G00580, ORUFI06G26200, ORUFI05G29760, ORUFI02G37270, ORUFI02G21300, ORUFI08G13890, ORUFI04G16290, ORUFI03G43040, ORUFI01G14300, ORUFI10G09630, ORUFI08G16450, ORUFI04G02710, ORUFI01G07060, ORUFI05G20680, ORUFI06G14650, ORUFI07G18550, ORUFI09G11290, ORUFI07G05570, ORUFI12G18480, ORUFI08G23630, ORUFI01G12420, ORUFI04G18090, ORUFI01G20520, ORUFI12G00160,
ORUFI01G46870, ORUFI08G04210, ORUFI02G33730, ORUFI01G30420, ORUFI06G14790, ORUFI06G04120, ORUFI12G17000, ORUFI04G07140, ORUFI10G12510, ORUFI05G03600, ORUFI03G43290, ORUFI03G39860, ORUFI08G04120, ORUFI11G01550, ORUFI02G17290, ORUFI03G41930, ORUFI01G48730, ORUFI05G27350, ORUFI12G02090, ORUFI09G09960, ORUFI07G24560, ORUFI11G15340, ORUFI05G16360, ORUFI03G27760, ORUFI03G11280,
ORUFI02G39060, ORUFI02G34410, ORUFI02G00280, ORUFI01G38000, ORUFI02G29720, ORUFI01G28340, ORUFI10G19440, ORUFI03G18110, ORUFI04G19980, ORUFI12G05060, ORUFI06G14060, ORUFI12G05240, ORUFI06G24780, ORUFI12G10420, ORUFI04G27420, ORUFI11G04770, ORUFI07G24250, ORUFI10G00660, ORUFI01G10220, ORUFI03G28200, ORUFI10G05370, ORUFI02G04830, ORUFI01G47950, ORUFI01G12040, ORUFI05G01060,
EPlORUG00000002413, ORUFI03G26590, ORUFI11G21620, ORUFI01G11140, ORUFI11G24010, ORUFI07G24770, ORUFI03G38550, ORUFI08G13870, ORUFI06G07580, ORUFI05G27860, ORUFI05G20720, ORUFI02G29470, EPlORUG00000000910, ORUFI02G01700, ORUFI04G31700, ORUFI04G16110, ORUFI09G13220, EPlORUG00000000881, ORUFI11G06460, ORUFI06G10320, ORUFI05G06800, ORUFI09G00880, ORUFI01G39350, ORUFI02G22180, ORUFI08G02690,
ORUFI01G14180, ORUFI08G07910, ORUFI05G12610, ORUFI06G14120, ORUFI02G20280, ORUFI03G19130, ORUFI11G21320, ORUFI12G12740, ORUFI03G06270, ORUFI05G21260, ORUFI09G22140, ORUFI03G04980, ORUFI01G34270, ORUFI03G24860, ORUFI01G35390, ORUFI01G08120, ORUFI05G12490, ORUFI01G45250, ORUFI12G08660, ORUFI09G06810, ORUFI02G26500, ORUFI04G17980, ORUFI07G01490, ORUFI01G11430, ORUFI02G28520,
ORUFI06G01500, ORUFI03G14450, ORUFI05G17850, ORUFI11G06950, ORUFI09G13150, ORUFI02G05400, ORUFI08G24720, ORUFI03G01880, ORUFI04G19140, ORUFI11G04730, ORUFI01G48030, ORUFI01G40300, ORUFI11G10340, ORUFI02G31420, ORUFI01G38900, ORUFI11G02380, ORUFI08G01210, ORUFI02G33360, ORUFI02G26870, ORUFI01G17850, ORUFI01G33180, ORUFI06G15230, ORUFI08G22710, ORUFI09G09820, ORUFI01G45080,
ORUFI05G15420, ORUFI01G27230, ORUFI01G35180, ORUFI08G25620, ORUFI10G05330, ORUFI03G34030, ORUFI07G06770, ORUFI05G03490, ORUFI08G04870, ORUFI09G16340, ORUFI01G43850, ORUFI03G26400, ORUFI11G12480, ORUFI06G01630, ORUFI01G09860, ORUFI06G21200, ORUFI12G16420, ORUFI10G03740, ORUFI08G05930, ORUFI04G32350, ORUFI12G15770, ORUFI05G05230, ORUFI01G44100, ORUFI04G32670, ORUFI11G15890,
ORUFI07G13860, ORUFI06G08800, ORUFI10G08940, ORUFI02G26240, ORUFI03G16170, ORUFI01G33540, EPlORUG00000001562, ORUFI11G01590, ORUFI08G16540, ORUFI05G17710, ORUFI01G41270, ORUFI06G16940, ORUFI12G13900, ORUFI07G11570, ORUFI05G07870, ORUFI12G18220, ORUFI05G28830, ORUFI06G20250, EPlORUG00000002407, ORUFI03G41750, EPlORUG00000000552, ORUFI09G12900, ORUFI03G05770, ORUFI01G09070, ORUFI07G01460,
ORUFI03G05070, ORUFI10G01700, ORUFI06G08280, ORUFI01G10820, ORUFI03G02630, ORUFI08G22150, ORUFI02G18120, ORUFI07G25860, ORUFI02G15690, ORUFI03G03840, ORUFI07G20730, ORUFI02G22980, ORUFI12G20570, EPlORUG00000001557, ORUFI08G20920, ORUFI12G16110, ORUFI04G29230, ORUFI01G17090, ORUFI02G18670, ORUFI02G34220, ORUFI02G06970, ORUFI08G22030, ORUFI09G02930, ORUFI02G10410, ORUFI02G31330,
ORUFI05G28440, ORUFI07G28120, ORUFI03G39150, ORUFI01G12990, ORUFI02G35300, ORUFI10G00800, ORUFI07G04110, ORUFI01G21060, ORUFI12G12220, ORUFI01G06970, ORUFI09G08580, ORUFI07G06920, ORUFI07G27910, ORUFI07G07550, ORUFI05G12150, ORUFI06G27530, ORUFI04G28200, ORUFI01G28590, ORUFI01G07670, ORUFI10G15720, ORUFI03G16120, ORUFI02G34580, ORUFI10G20810, ORUFI02G11450, ORUFI04G11840,
ORUFI05G19100, ORUFI06G01700, ORUFI08G00950, ORUFI11G16600, ORUFI07G10370, ORUFI03G35380, ORUFI06G27220, ORUFI08G03310, ORUFI01G20660, ORUFI05G16570, EPlORUG00000002458, ORUFI01G41130, ORUFI03G02460, ORUFI06G11910, ORUFI07G16490, ORUFI06G17960, ORUFI01G29090, ORUFI04G15090, ORUFI06G20630, ORUFI01G28660, ORUFI01G03650, ORUFI04G18620, ORUFI03G14850, ORUFI05G27730, ORUFI03G15930,
ORUFI01G04810, ORUFI05G20120, ORUFI02G28090, ORUFI09G15380, ORUFI07G26130, ORUFI06G07170, ORUFI09G18810, ORUFI04G23590, ORUFI04G23180, ORUFI11G10480, ORUFI02G06200, ORUFI12G10000, ORUFI07G24030, ORUFI08G16130, ORUFI04G29950, ORUFI08G10580, ORUFI05G10040, ORUFI04G07400, ORUFI03G19950, ORUFI06G25020, ORUFI01G22370, ORUFI08G25820, ORUFI05G22200, ORUFI06G04300, ORUFI02G39470,
ORUFI01G44750, ORUFI03G12090, ORUFI07G03470, ORUFI02G32000, ORUFI12G06600, ORUFI04G07530, ORUFI10G17010, ORUFI03G18080, ORUFI03G35940, ORUFI01G34080, ORUFI02G09120, ORUFI01G38070, ORUFI01G26590, ORUFI04G21880, ORUFI01G15460, ORUFI06G13520, ORUFI09G13890, ORUFI04G27240, ORUFI07G17540, ORUFI05G19080, ORUFI05G05850, ORUFI03G33930, ORUFI10G20990, ORUFI09G09890, ORUFI08G20420,
ORUFI12G04430, ORUFI03G23660, ORUFI07G20270, ORUFI10G09840, ORUFI04G21940, ORUFI03G25790, ORUFI09G09170, ORUFI12G19930, ORUFI09G04440, ORUFI06G24870, ORUFI01G03820, ORUFI12G20910, ORUFI05G23200, ORUFI04G16540, ORUFI11G21240, ORUFI08G10950, ORUFI09G19440, ORUFI08G11830, ORUFI12G19010, ORUFI06G16160, EPlORUG00000002449, ORUFI07G15450, ORUFI06G04590, ORUFI05G25300, ORUFI08G10300,
ORUFI05G18670, ORUFI08G18430, ORUFI06G21730, ORUFI01G02440, ORUFI07G20090, ORUFI03G29130, ORUFI07G15870, EPlORUG00000000574, ORUFI11G13090, ORUFI06G14630, ORUFI06G18120, ORUFI07G13100, ORUFI01G33880, ORUFI11G10420, ORUFI02G07970, ORUFI07G12920, EPlORUG00000001083, ORUFI05G12260, ORUFI11G17050, ORUFI03G33240, ORUFI04G09600, ORUFI02G37930, ORUFI06G30310, ORUFI08G05390, ORUFI01G27080,
ORUFI09G11900, ORUFI04G20240, ORUFI05G12710, ORUFI03G40370, ORUFI10G14820, EPlORUG00000003213, ORUFI04G15820, ORUFI11G21570, ORUFI01G42700, ORUFI02G20690, ORUFI06G08960, ORUFI04G08130, ORUFI04G26530, ORUFI07G13230, ORUFI05G22710, ORUFI05G01980, ORUFI08G08450, ORUFI01G43800, ORUFI12G13790, ORUFI08G25940, ORUFI01G48770, ORUFI01G01010, ORUFI02G17950, ORUFI02G02400, ORUFI09G13840,
ORUFI05G17020, ORUFI12G19650, ORUFI02G24370, ORUFI10G18320, ORUFI02G27810, ORUFI04G31280, ORUFI02G01690, ORUFI05G21840, ORUFI04G13180, ORUFI03G30920, ORUFI12G15730, ORUFI03G07800, ORUFI03G36160, ORUFI05G07990, ORUFI02G16980, ORUFI10G13130, ORUFI06G02480, ORUFI09G12580, ORUFI01G03840, ORUFI05G08660, ORUFI07G01620, ORUFI08G21010, ORUFI02G04020, ORUFI08G05040, ORUFI05G15410,
EPlORUG00000001470, ORUFI05G01870, ORUFI04G17880, ORUFI10G04600, EPlORUG00000001443, ORUFI03G16580, ORUFI12G01200, EPlORUG00000001517, ORUFI09G10770, ORUFI05G00730, ORUFI02G02870, ORUFI07G01440, ORUFI06G07040, ORUFI04G18870, ORUFI01G08560, ORUFI01G02250, ORUFI02G05420, ORUFI11G05680, ORUFI04G08660, ORUFI01G12320, ORUFI06G00740, ORUFI03G22140, ORUFI03G21830, ORUFI01G33410, ORUFI08G17350,
ORUFI12G21070, ORUFI03G25460, ORUFI03G40130, ORUFI01G20590, ORUFI01G03080, ORUFI02G28500, ORUFI05G14550, ORUFI05G08190, ORUFI11G10190, ORUFI08G17640, ORUFI08G02400, ORUFI09G16580, ORUFI03G02470, ORUFI06G04170, ORUFI02G10490, ORUFI06G28330, ORUFI03G19990, ORUFI02G33400, ORUFI01G46410, ORUFI05G03920, ORUFI10G14930, ORUFI01G29590, ORUFI10G05070, EPlORUG00000000539, ORUFI04G21280,
ORUFI11G01200, ORUFI01G34160, ORUFI03G06710, ORUFI07G00920, ORUFI05G05480, ORUFI07G27480, ORUFI07G20820, ORUFI06G04040, ORUFI07G21710, ORUFI05G10710, ORUFI08G03810, ORUFI06G20990, ORUFI05G04020, ORUFI07G21200, ORUFI04G05500, ORUFI01G16820, ORUFI09G10970, ORUFI12G20820, ORUFI12G18270, ORUFI10G16920, ORUFI03G06130, ORUFI01G01680, ORUFI05G02570, ORUFI02G33840, ORUFI08G06860,
ORUFI02G14550, ORUFI10G18260, ORUFI04G16830, ORUFI02G02980, ORUFI07G06260, ORUFI05G12420, ORUFI09G02360, ORUFI01G23160, ORUFI10G08120, EPlORUG00000000524, ORUFI03G08850, EPlORUG00000002393, ORUFI04G16360, ORUFI12G15050, ORUFI08G08640, ORUFI05G03970, ORUFI04G24080, ORUFI03G28520, ORUFI02G12570, ORUFI10G13430, ORUFI12G00130, ORUFI01G08030, ORUFI03G01580, ORUFI08G15070, ORUFI03G15920,
ORUFI02G01730, ORUFI01G35270, ORUFI03G33780, ORUFI11G23240, ORUFI01G16680, EPlORUG00000002559, ORUFI05G29070, ORUFI07G11620, ORUFI04G31670, ORUFI06G06050, ORUFI03G15040, ORUFI02G28350, ORUFI03G10100, ORUFI05G04190, ORUFI01G44680, ORUFI11G13530, ORUFI07G08940, ORUFI02G22580, ORUFI04G08940, ORUFI02G38840, ORUFI04G12480, ORUFI04G15600, ORUFI03G34370, ORUFI02G25290, ORUFI02G06380,
ORUFI07G16180, ORUFI10G18750, ORUFI01G11570, ORUFI04G01300, ORUFI07G11000, ORUFI08G18300, ORUFI12G22060, ORUFI09G08770, EPlORUG00000002326, ORUFI02G00200, ORUFI02G16890, ORUFI01G08730, ORUFI11G12410, ORUFI03G26420, ORUFI04G21140, ORUFI09G01000, ORUFI05G07430, ORUFI06G00930, ORUFI09G08800, ORUFI04G30850, ORUFI05G20130, ORUFI08G07250, ORUFI03G03410, ORUFI08G17240, ORUFI02G38110,
ORUFI01G44810, ORUFI08G05090, ORUFI11G10220, ORUFI02G02650, ORUFI12G03300, ORUFI08G01060, ORUFI03G37480, ORUFI05G11620, ORUFI01G04600, ORUFI07G01270, ORUFI12G10970, ORUFI08G22250, ORUFI01G01690, ORUFI01G07600, ORUFI07G25620, ORUFI02G23880, ORUFI10G08970, ORUFI01G05970, ORUFI08G22350, ORUFI06G05810, ORUFI10G09880, ORUFI04G26810, ORUFI03G28790, ORUFI04G26060, ORUFI04G20300,
ORUFI06G29580, ORUFI09G00130, ORUFI02G11480, ORUFI08G24480, ORUFI02G02930, ORUFI09G01390, ORUFI08G21490, ORUFI05G18710, ORUFI04G19170, ORUFI08G12960, EPlORUG00000000836, ORUFI07G12230, ORUFI08G15470, ORUFI01G44340, ORUFI06G26830, ORUFI08G20300, EPlORUG00000000739, ORUFI11G24760, ORUFI02G32220, ORUFI10G12720, ORUFI01G17870, ORUFI06G19200, ORUFI02G34600, ORUFI01G28650, ORUFI12G19180,
ORUFI08G12890, ORUFI10G08510, ORUFI08G09660, ORUFI09G11820, ORUFI03G28010, ORUFI03G03120, ORUFI02G38670, ORUFI11G17620, ORUFI05G25630, ORUFI01G32250, ORUFI12G13630, ORUFI10G11300, ORUFI12G00080, ORUFI07G16440, ORUFI07G01640, ORUFI02G26860, ORUFI07G06250, ORUFI08G01290, ORUFI02G25310, ORUFI08G19690, EPlORUG00000001301, ORUFI06G17380, ORUFI02G01090, ORUFI01G35130, ORUFI03G06470,
ORUFI12G20890, ORUFI01G22050, ORUFI01G23910, ORUFI02G01350, ORUFI05G18350, ORUFI06G23720, ORUFI08G16080, ORUFI09G15250, ORUFI08G19540, ORUFI05G06100, ORUFI03G18960, ORUFI10G13080, EPlORUG00000001510, ORUFI02G10430, ORUFI04G18550, ORUFI02G38850, ORUFI05G00290, ORUFI08G09270, ORUFI06G10750, ORUFI11G14480, ORUFI12G14210, EPlORUG00000000131, ORUFI01G12140, ORUFI10G20070, ORUFI05G12540,
ORUFI06G29130, ORUFI01G35520, ORUFI01G13990, ORUFI08G23830, ORUFI06G29290, ORUFI01G34090, ORUFI03G07270, ORUFI11G12500, ORUFI01G38370, ORUFI06G13200, ORUFI04G30440, ORUFI03G18800, ORUFI03G05690, ORUFI05G19750, ORUFI05G21180, ORUFI11G04040, ORUFI09G01750, ORUFI03G10930, ORUFI07G00750, ORUFI12G18570, ORUFI07G21980, ORUFI07G26770, ORUFI02G19310, ORUFI09G10810, ORUFI03G22230,
ORUFI01G38870, ORUFI03G29250, ORUFI06G01380, ORUFI08G05470, ORUFI12G09510, ORUFI06G06690, EPlORUG00000002525, ORUFI02G14470, ORUFI07G12040, ORUFI04G01750, ORUFI08G22770, ORUFI12G11660, ORUFI07G12250, ORUFI05G23590, ORUFI01G14170, ORUFI02G08970, ORUFI03G17690, ORUFI04G20190, ORUFI04G18310, ORUFI11G16440, ORUFI04G26820, EPlORUG00000000493, ORUFI06G04720, ORUFI11G20660, ORUFI06G06470,
ORUFI12G21760, ORUFI09G17920, ORUFI03G07130, ORUFI02G25890, ORUFI11G06050, ORUFI01G05910, ORUFI01G48910, ORUFI01G05260, ORUFI10G03070, ORUFI07G08400, ORUFI08G26090, ORUFI05G26830, ORUFI01G38420, ORUFI01G28960, ORUFI01G18730, ORUFI07G25870, ORUFI10G03130, ORUFI03G34210, ORUFI12G04120, ORUFI12G08610, ORUFI03G13470, ORUFI08G09870, ORUFI12G05760, ORUFI08G23230, ORUFI06G26570,
ORUFI01G32280, ORUFI03G21820, ORUFI12G03820, ORUFI01G18030, ORUFI10G20460, ORUFI07G23800, ORUFI04G14080, ORUFI01G43170, EPlORUG00000000846, ORUFI03G37860, ORUFI01G26560, ORUFI01G17740, ORUFI09G21860, ORUFI07G22560, ORUFI06G23710, ORUFI08G08130, ORUFI09G13210, ORUFI01G21610, ORUFI09G03870, ORUFI04G31370, ORUFI10G17190, ORUFI11G23850, ORUFI07G09500, ORUFI02G25160, ORUFI03G15020,
ORUFI02G23680, ORUFI01G15790, ORUFI01G06640, ORUFI01G27690, ORUFI01G48300, ORUFI03G09040, ORUFI12G19800, ORUFI06G26100, ORUFI04G25870, ORUFI03G06560, ORUFI12G16730, ORUFI08G26600, ORUFI07G19700, ORUFI09G21200, ORUFI04G05990, ORUFI02G05540, ORUFI02G01720, ORUFI04G04130, ORUFI09G17850, ORUFI08G01330, ORUFI04G26130, ORUFI04G09880, ORUFI06G17810, ORUFI09G13350, ORUFI01G39200,
ORUFI08G20460, ORUFI05G11090, ORUFI12G05000, ORUFI06G29160, ORUFI12G18920, ORUFI04G04640, ORUFI04G17290, ORUFI08G18450, ORUFI05G04970, ORUFI03G12470, ORUFI02G34760, ORUFI01G39050, ORUFI05G20750, ORUFI02G30720, ORUFI01G06530, ORUFI11G25150, ORUFI01G05570, ORUFI10G15620, ORUFI01G26160, ORUFI07G14840, ORUFI01G36950, ORUFI12G19770, ORUFI08G05000, ORUFI02G31540, ORUFI06G12890
